A KEGG organism pathway
Organism: Crotalus tigris (Tiger rattlesnake) (Eukaryotes > Animals > Reptiles > Squamata)
The steps and any description are KEGG's general ones. This genome's genes are matched to them by orthology.

Interactions and regulation (reference wiring, genes placed by orthology)
* PTCH1/PTCH2 inhibits SMO.
* GPR161 activates 3',5'-Cyclic AMP.
* 3',5'-Cyclic AMP activates PRKACB/120309375 [PKA].
* PRKACB/120309375 [PKA] binds CSNK1A1 group (CSNK1A1, CSNK1G2, CSNK1G3, CSNK1G1, CSNK1D, 120304634 [CSNK1E], 120313050 [CSNK1E]) and GSK3B.
* PRKACB/120309375 [PKA] activates GLI1/GLI2/GLI3 by phosphorylation.
* GLI1/GLI2/GLI3 binds SUFU and KIF7.
* IHH/DHH/SHH binds DISP1.
* HHATL inhibits HHAT.
* The complex of ARRB2/ARRB1 + KIF3A activates GLI1/GLI2/GLI3.
* KIF3A binds ARRB2/ARRB1.
* ARRB2/ARRB1 binds GPR161.
* HHIP inhibits IHH/DHH/SHH.
* IHH/DHH/SHH activates PTCH1/PTCH2 and GAS1 group (GAS1, LRP2, BOC, CDON).
* PTCH1/PTCH2 binds GAS1 group.
* MEGF8 inhibits SMO.
* MGRN1 inhibits SMO.
* MOSMO inhibits SMO.
* GRK2/GRK3 binds CSNK1A1 group.
* GRK2/GRK3 activates SMO.
* SMO inhibits PRKACB/120309375 [PKA].
* SMO binds ARRB2/ARRB1.
* CSNK1A1 group activates SMO by phosphorylation.
* GLI1/GLI2/GLI3 represses expression of GLI1/GLI2/GLI3, PTCH1/PTCH2, HHIP, CCND1 and BCL2.
* CUL1 binds FBXW11/BTRC.
* The complex of CUL1 + FBXW11/BTRC ubiquitinates GLI1/GLI2/GLI3.
* SMURF2/SMURF1 ubiquitinates PTCH1/PTCH2.
* The complex of CUL3 + SPOPL/120317735 [SPOP] ubiquitinates SUFU.
* CUL3 binds SPOPL/120317735 [SPOP].
* The complex of SPOPL/120317735 [SPOP] + CUL3 ubiquitinates GLI1/GLI2/GLI3.
* GLI1/GLI2/GLI3 induces expression of GLI1/GLI2/GLI3, PTCH1/PTCH2, HHIP, CCND1 and BCL2.

Genes
* GRK2 (120306957): beta-adrenergic receptor kinase 1 isoform X1 [K00910; EC 2.7.11.15]
* GRK3 (120316784): beta-adrenergic receptor kinase 2 [K00910; EC 2.7.11.15]
* BCL2 (120297252): apoptosis regulator Bcl-2 [K02161]
* GSK3B (120318667): glycogen synthase kinase-3 beta isoform X1 [K03083; EC 2.7.11.26]
* CUL1 (120316551): cullin-1 isoform X1 [K03347]
* FBXW11 (120301810): F-box/WD repeat-containing protein 11 isoform X1 [K03362]
* BTRC (120302583): F-box/WD repeat-containing protein 1A isoform X1 [K03362]
* CUL3 (120303052): cullin 3 [K03869]
* PRKACB (120297855): cAMP-dependent protein kinase catalytic subunit beta isoform X1 [K04345; EC 2.7.11.11]
* 120309375: cAMP-dependent protein kinase catalytic subunit alpha-like [K04345; EC 2.7.11.11]
* ARRB2 (120299755): beta-arrestin [K04439]
* ARRB1 (120309322): beta-arrestin [K04439]
* CCND1 (120316170): G1/S-specific cyclin-D1 isoform X1 [K04503]
* SMURF2 (120300598): E3 ubiquitin-protein ligase SMURF2 isoform X1 [K04678; EC 2.3.2.26]
* SMURF1 (120315637): E3 ubiquitin-protein ligase SMURF1 isoform X1 [K04678; EC 2.3.2.26]
* PTCH1 (120308183): patched 1 [K06225]
* SMO (120308974): smoothened [K06226]
* SUFU (120316269): suppressor of fused [K06229]
* GLI3 (120305240): transcriptional activator GLI3 isoform X1 [K06230]
* HHIP (120306204): hedgehog interacting protein [K06231]
* GAS1 (120308193): growth arrest-specific 1 [K06232]
* LRP2 (120318127): low density lipoprotein-related protein 2 [K06233]
* GPR161 (120298587): G protein-coupled receptor 161 [K08439]
* CSNK1A1 (120312246): casein kinase I isoform X1 [K08957; EC 2.7.11.1]
* CSNK1G2 (120301342): casein kinase I isoform X1 [K08958; EC 2.7.11.1]
* CSNK1G3 (120304067): casein kinase I isoform X1 [K08958; EC 2.7.11.1]
* CSNK1G1 (120306369): casein kinase I isoform X1 [K08958; EC 2.7.11.1]
* CSNK1D (120308278): casein kinase I isoform X1 [K08959; EC 2.7.11.1]
* 120304634: casein kinase I [K08960; EC 2.7.11.1]
* 120313050: casein kinase I-like [K08960; EC 2.7.11.1]
* KIF3A (120311476): kinesin-like protein KIF3A isoform X1 [K10394]
* SPOPL (120299296): speckle-type POZ protein-like [K10523]
* 120317735: speckle-type POZ protein-like [K10523]
* MGRN1 (120315626): E3 ubiquitin-protein ligase MGRN1 isoform X1 [K10604; EC 2.3.2.27]
* PTCH2 (120310806): patched 2 [K11101]
* SHH (120308942): sonic hedgehog protein isoform X1 [K11988]
* IHH (120310412): indian hedgehog protein [K11989]
* DHH (120306152): desert hedgehog protein isoform X1 [K11990]
* GLI1 (120319364): zinc finger protein GLI1 isoform X1 [K16797]
* GLI2 (120297112): zinc finger protein GLI2 isoform X1 [K16798]
* KIF7 (120315198): kinesin-like protein KIF7 [K18806]
* BOC (120300853): brother of CDO [K20020]
* CDON (120313935): cell adhesion molecule-related/down-regulated by oncogenes [K20033]
* MOSMO (120315756): modulator of smoothened protein [K23663]
* MEGF8 (120312009): multipile epidermal growth factor-like domains protein 8 [K23664]
* IQCE (120315744): IQ domain-contaning protein E [K24677]
* HHAT (120309939): protein-cysteine N-palmitoyltransferase HHAT [K24678; EC 2.3.1.-]
* HHATL (120318742): protein-cysteine N-palmitoyltransferase HHAT-like protein [K24679]
* DISP1 (120307206): protein dispatched 1 [K24680]
* SCUBE2 (120311083): signal peptide, CUB and EGF-like domain-containing protein 2 [K24706]

Name of this pathway: Hedgehog signaling pathway - Crotalus tigris (Tiger rattlesnake)
KEGG pathway ctig04340
Class: Environmental Information Processing > Signal transduction

The Hedgehog (Hh) signaling pathway has numerous roles in the control of cell proliferation, tissue patterning, stem cell maintenance and development. The primary cilium is an important center for transduction of the Hedgehog signal in vertebrates. In Hh's absence, the Ptch receptor localizes to the cilium, where it inhibits Smo activation. Gli proteins are phosphorylated by PKA, CKI and GSK3B and partially degraded into truncated Gli repressor form (GliR) that suppresses Hh target gene transcription in the nucleus. In Hh's presence, Ptch disappears from the cilium, and activated Smo contributes to the translocation of the protein complex Gli, Sufu, Kif7 to ciliary tip, where Gli dissociates from the negative regulator Sufu. The production of Gli activator form (GliA) occurs and the increased nuclear accumulation of GliA results in activation transcription of Hh target genes.
